Alpha-ribazole biosynthesis in Gordonia malaquae NBRC 108250

Class: Nucleoside biosynthesis. Proteins placed by automatic annotation (unreviewed entries).

Sub-pathway: alpha-ribazole from 5,6-dimethylbenzimidazole
Step 1 of 2: nicotinate-nucleotide--dimethylbenzimidazole phosphoribosyltransferase (EC 2.4.2.21). Genes: cobT (GM1_004_01290, M3VDS3)
  5,6-dimethylbenzimidazole + nicotinate beta-D-ribonucleotide = alpha-ribazole 5'-phosphate + nicotinate + H(+) [RHEA:11196]
